AGORA2 Bacillus timonensis 10403023: Heme synthesis
Organism: Bacillus timonensis 10403023
10 reactions and 12 genes.

reaction | equation | compartment | EC | gene rule | PMID
G1SAT: glutamate-1-semialdehyde aminotransferase | L-Glutamate 1-semialdehyde ⇌ 5-Amino-4-oxopentanoate | cytosol | 5.4.3.8 | g.23344.CDS.2987 or g.23344.CDS.1096 or g.23344.CDS.3086 | -
PPBNGS: Porphobilinogen Synthase | 2 5-Amino-4-oxopentanoate → 2 H2O + H+ + Porphobilinogen | cytosol | 4.2.1.24 | g.23344.CDS.3457 | -
HMBS: Hydroxymethylbilane Synthase | H2O + 4 Porphobilinogen → Hydroxymethylbilane + 4 Ammonium | cytosol | 2.5.1.61, 4.3.1.8 | g.23344.CDS.3974 | -
UPP3S: Uroporphyrinogen-Iii Synthase | Hydroxymethylbilane → H2O + Uroporphyrinogen III | cytosol | 4.2.1.75 | g.23344.CDS.3302 | -
UPPDC1: Uroporphyrinogen Decarboxylase (Uroporphyrinogen Iii) | 4 H+ + Uroporphyrinogen III → 4 CO2 + Coproporphyrinogen III | cytosol | 4.1.1.37 | g.23344.CDS.1163 | -
CPPPGO: Coproporphyrinogen Oxidase (O2 Required) | Coproporphyrinogen III + 2 H+ + O2 → 2 CO2 + 2 H2O + Protoporphyrinogen IX | cytosol | 1.3.3.3 | g.23344.CDS.3034 | -
PPPH: protoporphyrin hydrolase | 3 O2 + 2 Protoporphyrinogen IX → 6 H2O + 2 Protoporphyrin | cytosol | 1.3.3.4 | g.23344.CDS.1971 | -
FCLTc: Ferrochelatase, Cytosol | Fe2+ + Protoporphyrin → 2 H+ + Protoheme | cytosol | - | g.23344.CDS.1255 | -
HEMEOS: Heme O synthase | Farnesyl diphosphate + H2O + Protoheme → Heme O + Diphosphate | cytosol | 2.5.1.- | g.23344.CDS.3726 or g.23344.CDS.555 | -
UPPDC2b: uroporphyrinogen decarboxylase (uroporphyrinogen I) | UroporphyrinogenI + 4 H+ → 4 CO2 + Coproporphyrinogen I | cytosol | 4.1.1.37 | g.23344.CDS.1163 | -

Genes: g.23344.CDS.3034, g.23344.CDS.1255, g.23344.CDS.2987, g.23344.CDS.1096, g.23344.CDS.3086, g.23344.CDS.3726, g.23344.CDS.555, g.23344.CDS.3974, g.23344.CDS.3457, g.23344.CDS.1971, g.23344.CDS.3302, g.23344.CDS.1163